Organism: Lysobacter enzymogenes M497-1, genome GCF_002355975.1 (Gammaproteobacteria); 33 of 33 orthologous groups of one pathway present.

- RplA, Ribosomal protein L1 (COG0081): LEN_RS06575 (WP_074873735.1, 232 aa)
- RplB, Ribosomal protein L2 (COG0090): LEN_RS06640 (WP_074872134.1, 275 aa)
- RplC, Ribosomal protein L3 (COG0087): LEN_RS06625 (WP_057948555.1, 217 aa)
- RplD, Ribosomal protein L4 (COG0088): LEN_RS06630 (WP_074872464.1, 201 aa)
- RplE, Ribosomal protein L5 (COG0094): LEN_RS06685 (WP_057948545.1, 180 aa)
- RplF, Ribosomal protein L6P/L9E (COG0097): LEN_RS06700 (WP_074872147.1, 175 aa)
- RplI, Ribosomal protein L9 (COG0359): LEN_RS11830 (WP_096378074.1, 150 aa)
- RplJ, Ribosomal protein L10 (COG0244): LEN_RS06580 (WP_040389897.1, 177 aa)
- RplK, Ribosomal protein L11 (COG0080): LEN_RS06570 (WP_057948565.1, 142 aa)
- RplL, Ribosomal protein L7/L12 (COG0222): LEN_RS06585 (WP_096377138.1, 123 aa)
- RplM, Ribosomal protein L13 (COG0102): LEN_RS04580 (WP_074862335.1, 142 aa)
- RplN, Ribosomal protein L14 (COG0093): LEN_RS06675 (WP_031373826.1, 122 aa)
- RplO, Ribosomal protein L15 (COG0200): LEN_RS06720 (WP_074872153.1, 145 aa)
- RplP, Ribosomal protein L16/L10AE (COG0197): LEN_RS06660 (WP_055902334.1, 137 aa)
- RplQ, Ribosomal protein L17 (COG0203): LEN_RS06750 (WP_074872164.1, 124 aa)
- RplR, Ribosomal protein L18 (COG0256): LEN_RS06705 (WP_074872149.1, 117 aa)
- RplS, Ribosomal protein L19 (COG0335): LEN_RS09015 (WP_074866412.1, 133 aa)
- RplT, Ribosomal protein L20 (COG0292): LEN_RS07665 (WP_057948387.1, 119 aa)
- RplU, Ribosomal protein L21 (COG0261): LEN_RS08845 (WP_074866316.1, 106 aa)
- RplV, Ribosomal protein L22 (COG0091): LEN_RS06650 (WP_055902442.1, 111 aa)
- RplW, Ribosomal protein L23 (COG0089): LEN_RS06635 (WP_074872133.1, 98 aa)
- RplX, Ribosomal protein L24 (COG0198): LEN_RS06680 (WP_057948546.1, 104 aa)
- RplY, Ribosomal protein L25 (general stress protein Ctc) (COG1825): LEN_RS06520 (WP_096377134.1, 219 aa)
- RpmA, Ribosomal protein L27 (COG0211): LEN_RS08850 (WP_096377447.1, 86 aa)
- RpmB, Ribosomal protein L28 (COG0227): LEN_RS23620 (WP_057916198.1, 78 aa)
- RpmC, Ribosomal protein L29 (COG0255): LEN_RS06665 (WP_074872140.1, 61 aa)
- RpmD, Ribosomal protein L30/L7E (COG1841): LEN_RS06715 (WP_057948539.1, 65 aa)
- RpmE, Ribosomal protein L31 (COG0254): LEN_RS19805 (WP_074864548.1, 80 aa)
- RpmF, Ribosomal protein L32 (COG0333): LEN_RS16190 (WP_074867689.1, 64 aa)
- RpmG, Ribosomal protein L33 (COG0267): LEN_RS23625 (WP_074871082.1, 54 aa)
- RpmH, Ribosomal protein L34 (COG0230): LEN_RS24170 (WP_027083663.1, 46 aa)
- RpmI, Ribosomal protein L35 (COG0291): LEN_RS07660 (WP_027083463.1, 65 aa)
- RpmJ, Ribosomal protein L36 (COG0257): LEN_RS10400 (WP_010342887.1, 41 aa)

Pathway or system: Ribosome 50S subunit.
